Threonine biosynthesis in Moellerella wisconsensis W65

Genome GCF_022592395.1 (Gammaproteobacteria); 3 of 3 orthologous groups present.

- ThrB, Homoserine kinase (COG0083; EC 2.7.1.39): MNY66_RS13265 (WP_047255090.1, 309 aa)
- SrkA, Homoserine kinase (COG2334; EC 2.7.1.39): MNY66_RS01070 (WP_277627816.1, 329 aa)
- ThrC, Threonine synthase (COG0498; EC 4.2.3.1): MNY66_RS13260 (WP_047255062.1, 430 aa)
